# Propanoate metabolism - Paenibacillus litoralis MBLB4367
KEGG pathway plir00640
Organism: Paenibacillus litoralis MBLB4367 (Prokaryotes > Bacteria > Bacilli > Caryophanales)
Genes are placed on KEGG's reference pathway by orthology. The organism may not use every step.
Only part of this genome's gene assignments is listed here.
Class: Metabolism > Carbohydrate metabolism

Reactions
* Propanoyl-CoA <=> Propionyladenylate. Propionyladenylate + CoA <=> AMP + Propanoyl-CoA (R00926, EC 6.2.1.1). Catalysed by acetyl-CoA synthetase: acsA (ACKGJP_22920).
* Propionyladenylate <=> Propanoate. ATP + Propanoate <=> Diphosphate + Propionyladenylate (R01354, EC 6.2.1.1). Catalysed by acetyl-CoA synthetase: acsA.
* Propanoyl phosphate <=> Propanoyl-CoA. Propanoyl-CoA + Orthophosphate <=> Propanoyl phosphate + CoA (R00921, EC 2.3.1.8). Catalysed by putative phosphotransacetylase: pduL (ACKGJP_21750).
* Acetyl-CoA => Malonyl-CoA. ATP + Acetyl-CoA + HCO3- <=> ADP + Orthophosphate + Malonyl-CoA (R00742, EC 6.4.1.2). Catalysed by acetyl-CoA carboxylase, biotin carboxylase subunit: accC (ACKGJP_15110).
* Succinate <=> Succinyl-CoA. ATP + Succinate + CoA <=> ADP + Orthophosphate + Succinyl-CoA (R00405, EC 6.2.1.5). Catalysed by succinyl-CoA synthetase alpha subunit: sucD (ACKGJP_22245); succinyl-CoA synthetase beta subunit: sucC (ACKGJP_22250).
